Menaquinone biosynthesis in Rickettsia philipii str. 364D

Class: Quinol/quinone metabolism. Proteins placed by automatic annotation (unreviewed entries).

Sub-pathway: menaquinol from 1,4-dihydroxy-2-naphthoate
Step 2 of 2: demethylmenaquinone methyltransferase (EC 2.1.1.163); 2-methoxy-6-polyprenyl-1,4-benzoquinol methylase (EC 2.1.1.201). Genes: ubiE (RSA_05755, H6PUW3)
  a 2-demethylmenaquinol + S-adenosyl-L-methionine = a menaquinol + S-adenosyl-L-homocysteine + H(+) [RHEA:42640]
  a 2-methoxy-6-(all-trans-polyprenyl)benzene-1,4-diol + S-adenosyl-L-methionine = a 5-methoxy-2-methyl-3-(all-trans-polyprenyl)benzene-1,4-diol + S-adenosyl-L-homocysteine + H(+) [RHEA:28286]
